Organism: Chromochloris zofingiensis
Source: CzofingiensisCyc enzyme list, placed on PMN pathways by enzyme name (computationally predicted pathway/genome database)

Reactions in order:
1. geranylgeranyl diphosphate => (-)-ent-copalyl diphosphate (EC 5.5.1.13)
2. (-)-ent-copalyl diphosphate => diphosphate + ent-kaurene (EC 4.2.3.19)
3. H+ + ent-kaurene + dioxygen + NADPH => H2O + NADP+ + ent-kaurenol (EC 1.14.13.78)
   enzyme: ent-kaur-16-ene oxidase, encoded by Cz01g32160
4. ent-kaurenol + NADPH + H+ + dioxygen => ent-kaurenal + NADP+ + 2 H2O (EC 1.14.13.78)
   enzyme: ent-kaurenol 19-dehydrogenase, encoded by Cz01g32160
5. ent-kaurenal + NADPH + dioxygen => ent-kaur-16-en-19-oate + NADP+ + H2O (EC 1.14.13.78)
   enzyme: ent-kaurenal 19-hydroxylase, encoded by Cz01g32160
6. H+ + ent-kaur-16-en-19-oate + dioxygen + NADPH => ent-7α-hydroxykaur-16-en-19-oate + H2O + NADP+ (EC 1.14.13.79)
   enzyme: ent-kaurenoate monooxygenase, encoded by Cz09g21020, Cz03g36240
7. ent-7α-hydroxykaur-16-en-19-oate + NADPH + H+ + dioxygen => gibberellin A12-aldehyde + NADP+ + 2 H2O (EC 1.14.13.79)
   no enzyme is linked to this step in the database
8. gibberellin A12-aldehyde + NADPH + dioxygen => gibberellin A12 + NADP+ + H2O (EC 1.14.13.79)
   enzyme: GA12-aldehyde monooxygenase, encoded by Cz09g21020, Cz03g36240

Genes (3): Cz01g32160, Cz09g21020, Cz03g36240

The pathway described above is: superpathway of gibberellin GA12 biosynthesis

Identifier: PWY-5053
Pathway class: Gibberellin and Gibberellin Precursor Biosynthesis
Sub-pathways: GA12 biosynthesis
Linked pathways: geranylgeranyl diphosphate -> geranylgeranyl diphosphate biosynthesis
Evidence in the reference record: computational

Summary (from the reference record of this pathway):
Note: The existence of this superpathway in poplar has been computationally predicted. A preliminary review by a curator indicates that the pathway might be relevant in poplar. Most importantly, GA12, which is derived from ent-kaurene, and many of its downstream products have been detected in Populus species [PMID 10888850, 11941469, 11867101, 19228336] and the steps of GA12 biosynthesis appear to be conserved among higher plants [PMID 16236158]. In addition, there is evidence for the transcription of a putative ent-copalyl diphosphate synthase in Populus tremula [PMID 16236158]. Nevertheless, the existence of this pathway in poplar has not been experimentally verified. For more information on the pathway please refer to the corresponding PlantCyc pathway linked to this page and please refer to the component subpathways linked to this pathway.
